Organism: Arabidopsis thaliana
Source: MapMan bin assignment (Mercator4 X4, Ensembl Plants 39)

Genes assigned to this bin (1):
- AT4G04880 (adenosine/AMP deaminase family protein)

MapMan bin: Nucleotide metabolism > purines > salvage pathway > AMP deaminase activities > soluble AMP deaminase
Identifier: 6.1.4.4.2
Parent bin: Nucleotide metabolism > purines > salvage pathway > AMP deaminase activities
